A KEGG organism pathway
Organism: Torulaspora delbrueckii (Eukaryotes > Fungi > Ascomycetes > Saccharomycetes)
Projected from a reference pathway through KEGG orthologs, so not all of it need apply to this organism.

## Reactions
Phenylpyruvate <=> L-Phenylalanine. L-Phenylalanine + 2-Oxoglutarate <=> Phenylpyruvate + L-Glutamate (R00694, EC 2.6.1.1, 2.6.1.5, 2.6.1.57, 2.6.1.9). Catalysed by histidinol-phosphate aminotransferase: TDEL0C04090 (TDEL_0C04090); aromatic amino acid aminotransferase I / 2-aminoadipate transaminase: TDEL0D05790 (TDEL_0D05790); aromatic amino acid aminotransferase II: TDEL0F00900 (TDEL_0F00900); aspartate aminotransferase, cytoplasmic: TDEL0A01940 (TDEL_0A01940); aspartate aminotransferase, mitochondrial: TDEL0A02510 (TDEL_0A02510).
Phenylpyruvate => Phenylacetaldehyde. Phenylpyruvate <=> Phenylacetaldehyde + CO2 (R01377, EC 4.1.1.-). Catalysed by phenylpyruvate decarboxylase: TDEL0D02450 (TDEL_0D02450).
2-Phenylacetamide => Phenylacetic acid. 2-Phenylacetamide + H2O <=> Phenylacetic acid + Ammonia (R02540, EC 3.5.1.4). Catalysed by amidase: TDEL0A08060 (TDEL_0A08060), TDEL0B01680 (TDEL_0B01680), TDEL0G00170 (TDEL_0G00170), TDEL0D03240 (TDEL_0D03240).
L-Phenylalanine <=> Phenylpyruvate. L-Phenylalanine + Pyruvate <=> Phenylpyruvate + L-Alanine (R00692, EC 2.6.1.58). Catalysed by aromatic amino acid aminotransferase II: TDEL0F00900.

This pathway is Phenylalanine metabolism - Torulaspora delbrueckii.
KEGG pathway tdl00360
Class: Metabolism > Amino acid metabolism
